EMBL GEMs Saccharomonospora azurea NA 128, a genome-scale metabolic model of Saccharomonospora azurea NA 128: subsystems with one or two reactions
The model file names no subsystems; reactions are grouped by the subsystem or pathway that their identifiers have in BiGG, VMH, KEGG or MetaCyc, so a group may be only a fragment of its pathway.

Glycolysis
1. Dehydrogluconokinase, EC 2.7.1.13
   ATP + 2 H+ + 2-Dehydro-D-gluconate => ADP + 6-Phospho-2-dehydro-D-gluconate  (cytosol)
   Genes: WP_005442577.1
2. Phosphogluconate 2 dehydrogenase, EC 1.1.1.43
   NADPH + 6-Phospho-2-dehydro-D-gluconate <=> 6-Phospho-D-gluconate + 2 H+ + NADP+  (cytosol)
   Genes: WP_005444691.1

PHAs Metabolism
1. 3 Hydroxyacyl ACPCoA Transacylase
   (R)-3-Hydroxyoctanoyl-[acyl-carrier protein] + CoA <=> Acyl carrier protein + (R)-Hydroxyoctanoyl-CoA  (cytosol)
2. 3R  3 Hydroxyacyl CoANADP oxidoreductase, EC 1.1.1.36
   3-Oxooctanoyl-CoA + H+ + NADPH <=> NADP+ + (R)-Hydroxyoctanoyl-CoA  (cytosol)
   Genes: WP_005437760.1

Benzoate degradation
1. 3-oxoadipyl-CoA thiolase, EC 2.3.1.174
   CoA + 3-Oxoadipyl-CoA => Acetyl-CoA + Succinyl-CoA  (cytosol)
   Genes: WP_005444694.1

Aminosugars metabolism
1. Phosphoacetylglucosamine mutase, EC 5.4.2.3
   N-Acetyl-D-glucosamine 6-phosphate <=> N-Acetyl-D-glucosamine 1-phosphate  (cytosol)
   Genes: WP_005443346.1

Propanoate metabolism
1. Acetyl-CoA synthase (propionate), EC 6.2.1.17
   ATP + CoA + Propionate (n-C3:0) => AMP + Propanoyl-CoA + Diphosphate  (cytosol)
   Genes: WP_005439078.1 or WP_005441083.1 or WP_005441748.1
2. Propionyl-CoA carboxylase, EC 6.4.1.3
   ATP + Bicarbonate + Propanoyl-CoA => ADP + H+ + (S)-Methylmalonyl-CoA + Phosphate  (cytosol)
   Genes: (WP_005437681.1 and WP_005437683.1) or (WP_005437681.1 and WP_005443567.1) or (WP_005437683.1 and WP_005440628.1)

Purine synthesis
1. Adenosine kinase
   Adenosine + GTP => AMP + GDP + H+  (cytosol)
   Genes: WP_005439981.1
2. Adenosine kinase
   Adenosine + DGTP => AMP + DGDP + H+  (cytosol)
   Genes: WP_005439981.1

Thiamine metabolism
1. 4 amino 5 hydroxymethyl 2 methylpyrimidine synthetase
   5-amino-1-(5-phospho-D-ribosyl)imidazole + 2 H+ => 4-Amino-5-hydroxymethyl-2-methylpyrimidine + Glycolaldehyde + Phosphate  (cytosol)
   Genes: WP_005441500.1

IMP Biosynthesis
1. Phosphoribosylaminoimidazole carboxylase, EC 4.1.1.21
   5-amino-1-(5-phospho-D-ribosyl)imidazole + CO2 <=> 5-amino-1-(5-phospho-D-ribosyl)imidazole-4-carboxylate + H+  (cytosol)
   Genes: (WP_005440787.1 and WP_040927800.1) or (WP_005443592.1 and WP_040927800.1)

Ubiquinone Biosynthesis
1. S-adenosylmethione:2-demthylmenaquinone methyltransferase (menaquinone 8)
   2-Demethylmenaquinone 8 + S-Adenosyl-L-methionine + H+ => S-Adenosyl-L-homocysteine + Menaquinol 8  (cytosol)
   Genes: WP_005443067.1

ATP-driven transport
1. L-arginine transport via ABC system, EC 3.6.3.21
   ATP [cytosol] + H2O [cytosol] + L-Arginine [extracellular space] => ADP [cytosol] + L-Arginine [cytosol] + H+ [cytosol] + Phosphate [cytosol]
   Genes: WP_005442344.1 and WP_005442346.1 and WP_005442348.1

Urea cycle/amino group metabolism
1. Arginase, EC 3.5.3.1
   L-Arginine + H2O => Ornithine + Urea  (cytosol)
   Genes: WP_005444122.1

Glycine, serine and threonine metabolism
1. Betaine-aldehyde dehydrogenase, EC 1.2.1.8
   Betaine aldehyde + H2O + NAD+ => Glycine betaine + 2 H+ + NADH  (cytosol)
   Genes: WP_005439263.1
2. Glycine-cleavage complex, EC 1.4.4.2
   Glycine + H+ + Lipoylprotein => CO2 + S Aminomethyldihydrolipoylprotein  (cytosol)
   Genes: WP_005444741.1

Other Amino Acid Metabolism
1. Choline dehydrogenase, EC 1.1.1.1
   Choline + NAD+ => Betaine aldehyde + H+ + NADH  (cytosol)
   Genes: WP_005439397.1 or WP_005440906.1 or WP_005444927.1

Other function
1. Choline dehydrogenase  FAD dependent, EC 1.1.99.1
   Choline + FAD => Betaine aldehyde + FADH2  (cytosol)
   Genes: WP_005444036.1

Methanogenesis
1. CODH2r
   H2O + 2 Ferredoxin (oxidized) 2[4Fe-4S] + Carbon monoxide => CO2 + 2 H+ + 2 Ferredoxin (reduced) 2[4Fe-4S]  (cytosol)
   Genes: WP_005443454.1 and WP_005443455.1 and WP_005443458.1

Folate biosynthesis
1. Dihydroneopterin aldolase
   Dihydroneopterin => Glycolaldehyde + 2 Amino 4 hydroxy 6 hydroxymethyl 7 8 dihydropteridine  (cytosol)

UTP/CTP de novo Synthesis
1. DHORD3, EC 1.3.3.1
   (S)-Dihydroorotate + Menaquinone 6 <=> Orotate + Menaquinol 6  (cytosol)
   Genes: WP_005439611.1

Phenylacetyl-CoA pathway
1. 1,2-Dihydroxy-1,2-dihydrophenylacetyl-CoA Hydratase/Isomerase/Ketothiolase complex
   CoA + 2 H2O + 1,2-Dihydroxy-1,2-dihydrophenylacetyl-CoA => (3S)-3-Hydroxyadipyl-CoA + Acetyl-CoA + H+ + H2  (cytosol)
   Genes: WP_005439912.1 and WP_005443663.1 and WP_005444694.1

Riboflavin metabolism
1. GTP cyclohydrolase II
   GTP + 3 H2O => Formate + 2 H+ + Diphosphate + 2 5 Diamino 6 hydroxy 4 5 phosphoribosylamino pyrimidine  (cytosol)
   Genes: WP_005437498.1
2. Diaminohydroxyphosphoribosylaminopyrimidine deaminase
   H+ + H2O + 2 5 Diamino 6 hydroxy 4 5 phosphoribosylamino pyrimidine => 5-Amino-6-(5'-phosphoribosylamino)uracil + Ammonium  (cytosol)
   Genes: WP_085979345.1

Photosynthesis
1. Ferredoxin---NADP+ reductase, EC 1.18.1.2
   H+ + NADP+ + 2 Reduced ferredoxin <=> NADPH + 2 Oxidized ferredoxin  (cytosol)

Respiratory chain
1. FRDO, EC 1.18.1.2
   NADP+ + Reduced ferredoxin <=> H+ + NADPH + Oxidized ferredoxin  (cytosol)
   Genes: WP_005443106.1 and WP_005443108.1

One carbon pool by folate
1. Glycine cleavage complex, EC 2.1.2.10
   5,6,7,8-Tetrahydrofolate + S Aminomethyldihydrolipoylprotein => 5,10-Methylenetetrahydrofolate + Ammonium + Dihydrolipolprotein  (cytosol)
   Genes: WP_005444742.1

Glucan Metabolism
1. Glucan hydrolysis by beta-1,4- and beta-1,3 glucosidase
   3 H2O + Beta-1,3/1,4-glucan (Barley, n=4, Glc beta1->3,4 Glc) => 4 D-Glucose  (cytosol)
   Genes: WP_005439308.1
2. Glucan hydrolysis by beta-1,4- and beta-1,3 glucosidase
   5 H2O + Beta-1,3/1,4-glucan (Barley, n=6, Glc beta1->3,4 Glc) => 6 D-Glucose  (cytosol)
   Genes: WP_005439308.1

Glyoxylate and dicarboxylate metabolism
1. Glycolate oxidase, EC 1.1.3.15
   Glycolate + O2 => Glyoxylate + Hydrogen peroxide  (cytosol)
   Genes: WP_005440559.1 or WP_005442234.1 or (WP_005442914.1 and WP_005442915.1 and WP_005442916.1)
2. Glyoxylate oxidase
   Glyoxylate + H2O + NAD+ => 2 H+ + NADH + Oxalate  (cytosol)
   Genes: WP_005443529.1 or WP_005444963.1

Calvin cycle/Pentose phosphate pathway
1. Glyoxalase I; Ni-dependent, EC 4.4.1.5
   (R)-S-Lactoylglutathione <=> Reduced glutathione + Methylglyoxal  (cytosol)

Putative Transporters
1. 3-hydroxycinnamic acid transport via proton symport, reversible
   3-hydroxycinnamic acid [extracellular space] + H+ [extracellular space] <=> 3-hydroxycinnamic acid [cytosol] + H+ [cytosol]
   Genes: WP_005438155.1
2. 3-(3-hydroxyphenyl)propionate transport via proton symport, reversible
   3-(3-hydroxy-phenyl)propionate [extracellular space] + H+ [extracellular space] <=> 3-(3-hydroxy-phenyl)propionate [cytosol] + H+ [cytosol]
   Genes: WP_005438155.1

Terpenoid backbone biosynthesis
1. Hydroxymethylglutaryl-CoA lyase, EC 4.1.3.4
   Hydroxymethylglutaryl CoA => Acetoacetate + Acetyl-CoA  (cytosol)
   Genes: WP_005437936.1 or WP_005443582.1

Energy Metabolism
1. Hydrogenase (menaquinone8: 2 protons)
   2 H+ [cytosol] + H2 [cytosol] + Menaquinone 8 [cytosol] => Menaquinol 8 [cytosol] + 2 H+ [extracellular space]
   Genes: WP_005443930.1 and WP_005443931.1

Central Metabolism
1. Inositol 2-dehydrogenase, EC 1.1.1.18
   Myo-Inositol + NAD+ => H+ + NADH + 2-Inosose  (cytosol)
   Genes: WP_005437707.1 or WP_005439859.1 or WP_005450398.1
2. 3-oxoacid CoA-transferase (Succinyl-CoA: acetoacetate), EC 2.8.3.5
   Acetoacetate + Succinyl-CoA => Acetoacetyl-CoA + Succinate  (cytosol)
   Genes: WP_005438084.1 and WP_005438085.1

Fatty acid elongation
1. B-ketoacyl synthetase (palmitate, n-C16:0), EC 2.3.1.85
   Acetyl-CoA + 20 H+ + 7 Malonyl-CoA + 14 NADPH => 7 CO2 + 8 CoA + 6 H2O + Hexadecanoate (n-C16:0) + 14 NADP+  (cytosol)
   Genes: WP_005438068.1 and WP_005438754.1

Channel-type facilitator
1. Potassium transport out via proton antiport
   Potassium [cytosol] + H+ [extracellular space] => H+ [cytosol] + Potassium [extracellular space]
   Genes: WP_005445260.1 or WP_005445263.1 or WP_005445264.1 or WP_005445268.1 or WP_040927853.1 or WP_040928068.1

Laminarine Metabolism
1. Laminaribiase
   H2O + Laminaribiose => 2 D-Glucose  (cytosol)
   Genes: WP_005439308.1

Inositol phosphate metabolism
1. Myo Inositol 1 phosphate synthase, EC 5.5.1.4
   D-Glucose 6-phosphate => 1D-myo-Inositol 1-phosphate  (cytosol)
   Genes: WP_005442422.1 or WP_005444377.1

NAD Metabolism
1. Nicotinate-mononucleotide adenylyltransferase, EC 6.3.5.1
   ATP + Deamino-NAD+ + L-Glutamine + H2O => AMP + L-Glutamate + H+ + NAD+ + Diphosphate  (cytosol)
   Genes: WP_005443797.1
2. Nicotinamide ribonucleotide phosphohydrolase, EC 3.1.3.5
   H2O + NMN => Phosphate + N Ribosylnicotinamide C11H15N2O5  (cytosol)

Nicotinate and nicotinamide metabolism
1. NAPRTase, EC 2.4.2.11
   H+ + Nicotinate + 5-Phospho-alpha-D-ribose 1-diphosphate => Nicotinate D-ribonucleotide + Diphosphate  (cytosol)
   Genes: WP_005440447.1

Purine metabolism
1. Nucleoside diphosphate kinase  ATPIDP, EC 2.7.4.6
   ATP + IDP => ADP + ITP  (cytosol)
   Genes: WP_005444574.1

Other
1. Ammomnium proton dissociation
   H+ + Ammonia <=> Ammonium  (cytosol)
   Genes: none (spontaneous)

Biomass and maintenance functions
1. Nucleoside-triphosphatase (ATP), EC 3.6.4.9
   ATP + H2O => ADP + H+ + Phosphate  (cytosol)
   Genes: WP_005441493.1 or WP_005442287.1 or WP_037296170.1
2. ATP maintenance requirement, EC 3.6.1.15, 3.6.1.3, 3.6.1.5
   ATP + H2O => ADP + H+ + Phosphate  (cytosol)
   Genes: none (spontaneous)

Amino Acid Metabolism
1. Pyridoxal-5-phosphate synthase
   Glyceraldehyde 3-phosphate + L-Glutamine + Alpha-D-Ribose 5-phosphate => L-Glutamate + H+ + 3 H2O + Phosphate + Pyridoxal 5'-phosphate  (cytosol)
   Genes: WP_005445300.1 and WP_005445309.1
2. Ornithine transacetylase, EC 2.3.1.35
   N2-Acetyl-L-ornithine + L-Glutamate <=> N-Acetyl-L-glutamate + Ornithine  (cytosol)
   Genes: WP_005439727.1 or WP_005441922.1

Gluconeogenesis
1. Pyruvate dehydrogenase (lipoamide), EC 1.2.4.1
   H+ + Pyruvate + Lipoamide => CO2 + S-Acetyldihydrolipoamide  (cytosol)
   Genes: WP_005444362.1 or (WP_005442351.1 and WP_085977755.1)
2. Pyruvate dehydrogenase (dihydrolipoamide) reversible, EC 2.3.1.12
   CoA + S-Acetyldihydrolipoamide <=> Acetyl-CoA + Dihydrolipoamide  (cytosol)

Phenylalanine metabolism
1. Phenylacetyl-CoA oxygenase/reductase
   H2 + O2 + Phenylacetyl-CoA => 1,2-Dihydroxy-1,2-dihydrophenylacetyl-CoA  (cytosol)
   Genes: WP_005439902.1 and WP_005439904.1 and WP_005439906.1 and WP_005439908.1 and WP_005439910.1

Respiration
1. Polyphosphate kinase
   ATP + Diphosphate => ADP + Inorganic triphosphate  (cytosol)
   Genes: WP_005444101.1

CoA Biosynthesis
1. 4'-Phosphopantothenate:L-cysteine ligase, EC 6.3.2.5
   D-4'-Phosphopantothenate + ATP + L-Cysteine => N-((R)-4-Phosphopantothenoyl)-L-cysteine + AMP + H+ + Diphosphate  (cytosol)
   Genes: WP_005437479.1

Vitamin B6 metabolism
1. Pyridoxine oxidase, EC 1.4.3.5
   O2 + Pyridoxine => Hydrogen peroxide + Pyridoxal  (cytosol)
   Genes: WP_005441310.1 or WP_005443356.1

Pyridoxine Metabolism
1. Pyridoxal oxidase, EC 1.4.3.5
   2 Hydrogen peroxide + Pyridoxamine => 2 H2O + Ammonium + 0.5 O2 + Pyridoxal  (cytosol)
   Genes: WP_005441310.1

Pentose and glucuronate interconversions
1. Ribitol transport in via proton symporter
   H+ [extracellular space] + Ribitol [extracellular space] => H+ [cytosol] + Ribitol [cytosol]
   Genes: WP_005440971.1
2. Ribitol dehydrogenase, EC 1.1.1.56
   NAD+ + Ribitol <=> H+ + NADH + D-Ribulose  (cytosol)
   Genes: WP_005437714.1

Nucleotides
1. Sulfate adenylyltransferase, EC 2.7.7.4
   ATP + H+ + Sulfate => Adenosine 5'-phosphosulfate + Diphosphate  (cytosol)
   Genes: WP_005444632.1 and WP_005444633.1

Secondary transporters
1. D sorbitol transport in via proton symport
   H+ [extracellular space] + D-Sorbitol [extracellular space] => H+ [cytosol] + D-Sorbitol [cytosol]

Cofactor Metabolism
1. SHCHCS
   Isochorismate + Succinic semialdehyde => 2-Succinyl-6-hydroxy-2,4-cyclohexadiene-1-carboxylate + Pyruvate  (cytosol)
   Genes: WP_005443063.1
2. SHCHF2
   Fe2+ + Sirohydrochlorin 2 => 2 H+ + Siroheme  (cytosol)
   Genes: WP_005438120.1

Alanine, aspartate and glutamate metabolism
1. Serine-pyruvate aminotransferase, EC 2.6.1.51
   Pyruvate + L-Serine <=> L-Alanine + Hydroxypyruvate  (cytosol)

Oxidoreduction of electron transfer metabolites
1. Succinyl-coA reductase (NADPH), EC 1.2.1.76
   H+ + NADPH + Succinyl-CoA <=> CoA + NADP+ + Succinic semialdehyde  (cytosol)
   Genes: WP_005440553.1

Cofactor and Prosthetic Group Metabolism
1. Hydrogen peroxide reductase (thioredoxin), EC 1.11.1.16
   Hydrogen peroxide + Reduced thioredoxin => 2 H2O + Oxidized thioredoxin  (cytosol)
   Genes: (WP_005437813.1 and WP_005440420.1) or (WP_005440305.1 and WP_005440420.1) or (WP_005440420.1 and WP_005442526.1)

Tryptophan metabolism
1. Tryptophan transaminase, EC 2.6.1.27
   2-Oxoglutarate + L-Tryptophan <=> L-Glutamate + Indolepyruvate  (cytosol)
   Genes: WP_005438136.1 or WP_005442534.1 or WP_005444725.1

Nucleotides and nucleic acids
1. Uricase, EC 1.7.3.3
   2 H2O + O2 + Urate => Allantoin + CO2 + Hydrogen peroxide  (cytosol)